N(7)-methylguanine-tRNA biosynthesis in Qipengyuania gaetbuli

Class: tRNA modification. Proteins placed by automatic annotation (unreviewed entries).

Member: tRNA (guanine(46)-N(7))-methyltransferase (EC 2.1.1.33). Genes: trmB (GRI42_12425, A0A844Y159)
  guanosine(46) in tRNA + S-adenosyl-L-methionine = N(7)-methylguanosine(46) in tRNA + S-adenosyl-L-homocysteine [RHEA:42708]
